Solute transport > carrier-mediated transport > MFS superfamily > SP family > monosaccharide transporter (ERD6)
Carica papaya, MapMan bin assignment (PLAZA 5.0)

Identifier: 24.2.2.1.5
Parent bin: Solute transport > carrier-mediated transport > MFS superfamily > SP family

Genes assigned to this bin (8):
Cpa.g.c31100, Cpa.g.sc1088.3, Cpa.g.sc447.2, Cpa.g.sc48.2, Cpa.g.sc6.119, Cpa.g.sc84.123, Cpa.g.sc9.137, Cpa.g.sc925.1
